A KEGG organism pathway
Organism: Bartonella vinsonii subsp. berkhoffii (Prokaryotes > Bacteria > Alphaproteobacteria > Bartonella)
Projected from a reference pathway through KEGG orthologs, so not all of it need apply to this organism.

## Reaction sequence 1 (genes listed for only part of it)
1) UDP-N-acetyl-alpha-D-glucosamine => UDP-3-O-(3-hydroxytetradecanoyl)-N-acetylglucosamine. (3R)-3-Hydroxytetradecanoyl-[acyl-carrier protein] + UDP-N-acetyl-alpha-D-glucosamine <=> Acyl-carrier protein + UDP-3-O-(3-hydroxytetradecanoyl)-N-acetylglucosamine (R04567, EC 2.3.1.129). Catalysed by UDP-N-acetylglucosamine acyltransferase: lpxA (BVwin_03830).
2) UDP-3-O-(3-hydroxytetradecanoyl)-N-acetylglucosamine => UDP-3-O-(3-hydroxytetradecanoyl)-D-glucosamine. UDP-3-O-(3-hydroxytetradecanoyl)-N-acetylglucosamine + H2O <=> UDP-3-O-(3-hydroxytetradecanoyl)-D-glucosamine + Acetate (R04587, EC 3.5.1.108). Catalysed by UDP-3-O-[3-hydroxymyristoyl] N-acetylglucosamine deacetylase: lpxC (BVwin_09550).
3) UDP-3-O-(3-hydroxytetradecanoyl)-D-glucosamine => UDP-2,3-bis(3-hydroxytetradecanoyl)glucosamine. UDP-3-O-(3-hydroxytetradecanoyl)-D-glucosamine + (3R)-3-Hydroxytetradecanoyl-[acyl-carrier protein] <=> UDP-2,3-bis(3-hydroxytetradecanoyl)glucosamine + Acyl-carrier protein (R04550, EC 2.3.1.191). Catalysed by UDP-3-O-[3-hydroxymyristoyl] glucosamine N-acyltransferase: lpxD (BVwin_03810).
4) UDP-2,3-bis(3-hydroxytetradecanoyl)glucosamine => Lipid X. UDP-2,3-bis(3-hydroxytetradecanoyl)glucosamine + H2O <=> UMP + Lipid X (R04549, EC 3.6.1.54). Catalysed by UDP-2,3-diacylglucosamine hydrolase: cdsA2 (BVwin_03840).
5) UDP-2,3-bis(3-hydroxytetradecanoyl)glucosamine + Lipid X => Lipid A disaccharide. UDP-2,3-bis(3-hydroxytetradecanoyl)glucosamine + Lipid X <=> UDP + Lipid A disaccharide (R04606, EC 2.4.1.182). Catalysed by lipid-A-disaccharide synthase: lpxB (BVwin_03850).
6) Lipid A disaccharide => 2,3,2'3'-Tetrakis(3-hydroxytetradecanoyl)-D-glucosaminyl-1,6-beta-D-glucosamine 1,4'-bisphosphate. ATP + Lipid A disaccharide <=> ADP + 2,3,2'3'-Tetrakis(3-hydroxytetradecanoyl)-D-glucosaminyl-1,6-beta-D-glucosamine 1,4'-bisphosphate (R04657, EC 2.7.1.130). Catalysed by tetraacyldisaccharide 4'-kinase: lpxK (BVwin_02480).
7) 2,3,2'3'-Tetrakis(3-hydroxytetradecanoyl)-D-glucosaminyl-1,6-beta-D-glucosamine 1,4'-bisphosphate => 3-Deoxy-D-manno-octulosonyl-lipid IV(A). 2,3,2'3'-Tetrakis(3-hydroxytetradecanoyl)-D-glucosaminyl-1,6-beta-D-glucosamine 1,4'-bisphosphate + CMP-3-deoxy-D-manno-octulosonate <=> 3-Deoxy-D-manno-octulosonyl-lipid IV(A) + CMP (R04658, EC 2.4.99.12). Catalysed by 3-deoxy-D-manno-octulosonic-acid transferase: kdtA (BVwin_02490).
8) 3-Deoxy-D-manno-octulosonyl-lipid IV(A) => KDO2-lipid IVA. 3-Deoxy-D-manno-octulosonyl-lipid IV(A) + CMP-3-deoxy-D-manno-octulosonate <=> KDO2-lipid IVA + CMP (R05074, EC 2.4.99.13). Catalysed by 3-deoxy-D-manno-octulosonic-acid transferase: kdtA.
9) KDO2-lipid IVA => Lauroyl-KDO2-lipid IV(A). Dodecanoyl-[acyl-carrier protein] + KDO2-lipid IVA <=> Lauroyl-KDO2-lipid IV(A) + Acyl-carrier protein (R05146, EC 2.3.1.241). Catalysed by Kdo2-lipid IVA lauroyltransferase/acyltransferase: htrB (BVwin_08290).
10) Lauroyl-KDO2-lipid IV(A) => KDO2-lipid A. Reaction R05075. No gene is listed for this step.

## Further reactions
* Octadecanoyl-[acyl-carrier protein] + H. pylori KDO2-lipid IVA <=> Stearoyl-KDO2-lipid IVA + Acyl-carrier protein (R12193, EC 2.3.1.-). Catalysed by Kdo2-lipid IVA lauroyltransferase/acyltransferase: htrB.
* 3-Deoxy-D-manno-octulosonyl-lipid IV(A) + CMP-3-deoxy-D-manno-octulosonate <=> Di[3-deoxy-D-manno-octulosonyl]-lipid IV(A) + CMP (R06285, EC 2.4.99.13). Catalysed by 3-deoxy-D-manno-octulosonic-acid transferase: kdtA.

Name of this pathway: Lipopolysaccharide biosynthesis - Bartonella vinsonii subsp. berkhoffii
KEGG pathway bvn00540
Class: Metabolism > Glycan biosynthesis and metabolism
